Organism: Desulforamulus aeronauticus DSM 10349. Proteins placed by automatic annotation (unreviewed entries).

Sub-pathway: succinate from succinyl-CoA (ligase route)
Step 1 of 1: succinate--CoA ligase (ADP-forming) (EC 6.2.1.5); succinate--CoA ligase (GDP-forming) (EC 6.2.1.4). Genes: sucD (SAMN02745123_00115, A0A1M6NGB6), sucC (SAMN02745123_00116, A0A1M6NGE9)
  succinate + ATP + CoA = succinyl-CoA + ADP + phosphate [RHEA:17661]
  GTP + succinate + CoA = succinyl-CoA + GDP + phosphate [RHEA:22120]

Pathway: tricarboxylic acid cycle (carbohydrate metabolism) in Desulforamulus aeronauticus DSM 10349.
